Organism: Saccharopolyspora flava. Proteins placed by automatic annotation (unreviewed entries).

Member: purine-nucleoside phosphorylase (EC 2.4.2.1). Genes: SAMN05660874_00920 (A0A1I6PLW2)
  a purine 2'-deoxy-D-ribonucleoside + phosphate = a purine nucleobase + 2-deoxy-alpha-D-ribose 1-phosphate [RHEA:36431]

Pathway: purine nucleoside salvage (purine metabolism) in Saccharopolyspora flava.
